KDO(2)-lipid A biosynthesis in Pyruvatibacter mobilis

Class: Glycolipid biosynthesis. Proteins placed by automatic annotation (unreviewed entries).

Other members. Genes: acpP (GTQ45_07215, A0A845QBI3)
